EMBL GEMs Acinetobacter defluvii WCHA30: Fatty Acid Degradation
Organism: Acinetobacter defluvii WCHA30
3 reactions and 4 genes.
The model file names no subsystems; reactions are grouped by the subsystem or pathway that their identifiers have in BiGG, VMH, KEGG or MetaCyc, so a group may be only a fragment of its pathway.

1. Acyl-CoA dehydrogenase (butanoyl-CoA), EC 1.3.99.2
   Crotonoyl-CoA + H+ + Nicotinamide adenine dinucleotide - reduced → Butanoyl-CoA + Nicotinamide adenine dinucleotide  (cytosol)
   Genes: WP_065994113.1

2. Acyl-CoA dehydrogenase (hexanoyl-CoA), EC 1.3.1.44
   H+ + Trans-Hex-2-enoyl-CoA + Nicotinamide adenine dinucleotide - reduced → Hexanoyl-CoA (n-C6:0CoA) + Nicotinamide adenine dinucleotide  (cytosol)
   Genes: WP_065992647.1 or WP_065994113.1

3. Fatty acid  CoA ligase  tetradecanoate
   ATP + Coenzyme A + Tetradecanoate (n-C14:0) → AMP + Diphosphate + Tetradecanoyl-CoA (n-C14:0CoA)  (cytosol)
   Genes: WP_065992088.1 or WP_065992239.1

Genes: WP_065994113.1, WP_065992647.1, WP_065992088.1, WP_065992239.1